Organism: Martelella endophytica. Proteins placed by automatic annotation (unreviewed entries).

Other members. Genes: efp (TM49_09160, A0A0D5LNU0)

Pathway: polypeptide chain elongation (protein biosynthesis) in Martelella endophytica.
